AGORA2 Aeromonas veronii AVNIH1: Glycerophospholipid metabolism (part 2 of 2)
Organism: Aeromonas veronii AVNIH1
183 reactions and 29 genes.

reaction | equation | compartment | EC | gene rule | PMID
G3PATI14: isotetradecanoyl-glycerol-3-phosphate O-acyltransferase | Glycerol 3-phosphate + proton + fa1coa,Iso-C14:0 CoA Isotetradecanoyl-CoA → 1-isotetradecanoyl-sn-glycerol 3-phosphate (12-methyl-tridecanoyl, iso-C14) + Coenzyme A | cytosol | 2.3.1.15 | Aeromonas_veronii_AVNIH1__.RAST.CDS.2443 or (Aeromonas_veronii_AVNIH1__.RAST.CDS.322 and Aeromonas_veronii_AVNIH1__.RAST.CDS.3016) | -
ACOAAGPATI14: isotetradecanoyl-1-acylglycerol-3-phosphate O-acyltransferase | 1-isotetradecanoyl-sn-glycerol 3-phosphate (12-methyl-tridecanoyl, iso-C14) + fa1coa,Iso-C14:0 CoA Isotetradecanoyl-CoA → Coenzyme A + proton + 1,2-diisotetradecanoyl-sn-glycerol 3-phosphate (12-methyl-tridecanoyl, iso-C14) | cytosol | 2.3.1.51 | Aeromonas_veronii_AVNIH1__.RAST.CDS.3208 | -
DASYNI14: isotetradecanoyl-phosphatidate cytidylyltransferase | CTP + proton + 1,2-diisotetradecanoyl-sn-glycerol 3-phosphate (12-methyl-tridecanoyl, iso-C14) → CDP-1,2-diisotetradecanoylglycerol (12-methyl-tridecanoyl, iso-C14) + Diphosphate | cytosol | 2.7.7.41 | Aeromonas_veronii_AVNIH1__.RAST.CDS.1532 | -
PGSAI14: isotetradecanoyl-CDPdiacylglycerolsn-glycerol-3-phosphate 3-phosphatidyltransferase | CDP-1,2-diisotetradecanoylglycerol (12-methyl-tridecanoyl, iso-C14) + Glycerol 3-phosphate → CMP + proton + Phosphatidylglycerophosphate (12-methyltridecanoyl, iso-C14) | cytosol | 2.7.8.5 | Aeromonas_veronii_AVNIH1__.RAST.CDS.910 | -
PGPPI14: isotetradecanoyl-Phosphatidylglycerophosphate phosphohydrolase | Water + Phosphatidylglycerophosphate (12-methyltridecanoyl, iso-C14) → Phosphatidylglycerol (12-methyltridecanoyl, iso-C14) + hydrogenphosphate | cytosol | 3.1.3.27 | Aeromonas_veronii_AVNIH1__.RAST.CDS.1731 or Aeromonas_veronii_AVNIH1__.RAST.CDS.890 | -
PSSAI14: isotetradecanoyl-CDPdiacylglycerol-serine O-phosphatidyltransferase | CDP-1,2-diisotetradecanoylglycerol (12-methyl-tridecanoyl, iso-C14) + L-serine → CMP + proton + Phosphatidylserine (12-methyl-tridecanoyl, iso-C14) | cytosol | 2.7.8.8 | Aeromonas_veronii_AVNIH1__.RAST.CDS.2766 | -
PSDI14: isotetradecanoyl-phosphatidylserine decarboxylase | proton + Phosphatidylserine (12-methyl-tridecanoyl, iso-C14) → Carbon dioxide + Phosphatidylethanolamine (12-methyl-tridecanoyl, iso-C14) | cytosol | 4.1.1.65 | Aeromonas_veronii_AVNIH1__.RAST.CDS.1799 | -
G3PATI15: isopentadecanoyl-glycerol-3-phosphate O-acyltransferase | Glycerol 3-phosphate + proton + fa3coa,Iso-C15:0 CoA Isopentadecanoyl-CoA → 1-isopentadecanoyl-sn-glycerol 3-phosphate (13-methyl-tetradecanoyl, iso-C15) + Coenzyme A | cytosol | 2.3.1.15 | Aeromonas_veronii_AVNIH1__.RAST.CDS.2443 or (Aeromonas_veronii_AVNIH1__.RAST.CDS.3016 and Aeromonas_veronii_AVNIH1__.RAST.CDS.322) | -
ACOAAGPATI15: isopentadecanoyl-1-acylglycerol-3-phosphate O-acyltransferase | 1-isopentadecanoyl-sn-glycerol 3-phosphate (13-methyl-tetradecanoyl, iso-C15) + fa3coa,Iso-C15:0 CoA Isopentadecanoyl-CoA → Coenzyme A + proton + 1,2-diisopentadecanoyl-sn-glycerol 3-phosphate (13-methyl-tetradecanoyl, iso-C15) | cytosol | 2.3.1.51 | Aeromonas_veronii_AVNIH1__.RAST.CDS.3208 | -
DASYNI15: isopentadecanoyl-phosphatidate cytidylyltransferase | CTP + proton + 1,2-diisopentadecanoyl-sn-glycerol 3-phosphate (13-methyl-tetradecanoyl, iso-C15) → CDP-1,2-diisopentadecanoylglycerol (13-methyl-tetradecanoyl, iso-C15) + Diphosphate | cytosol | 2.7.7.41 | Aeromonas_veronii_AVNIH1__.RAST.CDS.1532 | -
PGSAI15: isopentadecanoyl-CDPdiacylglycerolsn-glycerol-3-phosphate 3-phosphatidyltransferase | CDP-1,2-diisopentadecanoylglycerol (13-methyl-tetradecanoyl, iso-C15) + Glycerol 3-phosphate → CMP + proton + Phosphatidylglycerophosphate (13-methyltetradecanoyl, iso-C15) | cytosol | 2.7.8.5 | Aeromonas_veronii_AVNIH1__.RAST.CDS.910 | -
PGPPI15: isopentadecanoyl-Phosphatidylglycerophosphate phosphohydrolase | Water + Phosphatidylglycerophosphate (13-methyltetradecanoyl, iso-C15) → Phosphatidylglycerol (13-methyltetradecanoyl, iso-C15) + hydrogenphosphate | cytosol | 3.1.3.27 | Aeromonas_veronii_AVNIH1__.RAST.CDS.1731 or Aeromonas_veronii_AVNIH1__.RAST.CDS.890 | -
PSSAI15: isopentadecanoyl-CDPdiacylglycerol-serine O-phosphatidyltransferase | CDP-1,2-diisopentadecanoylglycerol (13-methyl-tetradecanoyl, iso-C15) + L-serine → CMP + proton + Phosphatidylserine (13-methyl-tetradecanoyl, iso-C15) | cytosol | 2.7.8.8 | Aeromonas_veronii_AVNIH1__.RAST.CDS.2766 | -
PSDI15: isopentadecanoyl-phosphatidylserine decarboxylase | proton + Phosphatidylserine (13-methyl-tetradecanoyl, iso-C15) → Carbon dioxide + Phosphatidylethanolamine (13-methyl-tetradecanoyl, iso-C15) | cytosol | 4.1.1.65 | Aeromonas_veronii_AVNIH1__.RAST.CDS.1799 | -
G3PATI16: isohexadecanoyl-glycerol-3-phosphate O-acyltransferase | Glycerol 3-phosphate + proton + fa6coa,Iso-C16:0 CoA Isohexadecanoyl-CoA → 1-isohexadecanoyl-sn-glycerol 3-phosphate (14-methyl-pentadecanoyl, iso-C16) + Coenzyme A | cytosol | 2.3.1.15 | Aeromonas_veronii_AVNIH1__.RAST.CDS.2443 or (Aeromonas_veronii_AVNIH1__.RAST.CDS.322 and Aeromonas_veronii_AVNIH1__.RAST.CDS.3016) | -
ACOAAGPATI16: isohexadecanoyl-1-acylglycerol-3-phosphate O-acyltransferase | 1-isohexadecanoyl-sn-glycerol 3-phosphate (14-methyl-pentadecanoyl, iso-C16) + fa6coa,Iso-C16:0 CoA Isohexadecanoyl-CoA → Coenzyme A + proton + 1,2-diisohexadecanoyl-sn-glycerol 3-phosphate (14-methyl-pentadecanoyl, iso-C16) | cytosol | 2.3.1.51 | Aeromonas_veronii_AVNIH1__.RAST.CDS.3208 | -
DASYNI16: isohexadecanoyl-phosphatidate cytidylyltransferase | CTP + proton + 1,2-diisohexadecanoyl-sn-glycerol 3-phosphate (14-methyl-pentadecanoyl, iso-C16) → CDP-1,2-diisohexadecanoylglycerol (14-methyl-pentadecanoyl, iso-C16) + Diphosphate | cytosol | 2.7.7.41 | Aeromonas_veronii_AVNIH1__.RAST.CDS.1532 | -
PGSAI16: isohexadecanoyl-CDPdiacylglycerolsn-glycerol-3-phosphate 3-phosphatidyltransferase | CDP-1,2-diisohexadecanoylglycerol (14-methyl-pentadecanoyl, iso-C16) + Glycerol 3-phosphate → CMP + proton + Phosphatidylglycerophosphate (14-methylpentadecanoyl, iso-C16) | cytosol | 2.7.8.5 | Aeromonas_veronii_AVNIH1__.RAST.CDS.910 | -
PGPPI16: isohexadecanoyl-Phosphatidylglycerophosphate phosphohydrolase | Water + Phosphatidylglycerophosphate (14-methylpentadecanoyl, iso-C16) → Phosphatidylglycerol (14-methylpentadecanoyl, iso-C16) + hydrogenphosphate | cytosol | 3.1.3.27 | Aeromonas_veronii_AVNIH1__.RAST.CDS.1731 or Aeromonas_veronii_AVNIH1__.RAST.CDS.890 | -
PSSAI16: isohexadecanoyl-CDPdiacylglycerol-serine O-phosphatidyltransferase | CDP-1,2-diisohexadecanoylglycerol (14-methyl-pentadecanoyl, iso-C16) + L-serine → CMP + proton + Phosphatidylserine (14-methyl-pentadecanoyl, iso-C16) | cytosol | 2.7.8.8 | Aeromonas_veronii_AVNIH1__.RAST.CDS.2766 | -
PSDI16: isohexadecanoyl-phosphatidylserine decarboxylase | proton + Phosphatidylserine (14-methyl-pentadecanoyl, iso-C16) → Carbon dioxide + Phosphatidylethanolamine (14-methyl-pentadecanoyl, iso-C16) | cytosol | 4.1.1.65 | Aeromonas_veronii_AVNIH1__.RAST.CDS.1799 | -
G3PATI17: isoheptadecanoyl-glycerol-3-phosphate O-acyltransferase | Glycerol 3-phosphate + fa11coa, Iso-C17:0 CoA Isoheptadecanoyl-CoA → 1-isoheptadecanoyl-sn-glycerol 3-phosphate (15-methyl-hexadecanoyl, iso-C17) + Coenzyme A | cytosol | 2.3.1.15 | Aeromonas_veronii_AVNIH1__.RAST.CDS.2443 or (Aeromonas_veronii_AVNIH1__.RAST.CDS.322 and Aeromonas_veronii_AVNIH1__.RAST.CDS.3016) | -
ACOAAGPATI17: isoheptadecanoyl-1-acylglycerol-3-phosphate O-acyltransferase | 1-isoheptadecanoyl-sn-glycerol 3-phosphate (15-methyl-hexadecanoyl, iso-C17) + fa11coa, Iso-C17:0 CoA Isoheptadecanoyl-CoA → Coenzyme A + 1,2-diisoheptadecanoyl-sn-glycerol 3-phosphate (15-methyl-hexadecanoyl, iso-C17) | cytosol | 2.3.1.51 | Aeromonas_veronii_AVNIH1__.RAST.CDS.3208 | -
DASYNI17: isoheptadecanoyl-phosphatidate cytidylyltransferase | CTP + proton + 1,2-diisoheptadecanoyl-sn-glycerol 3-phosphate (15-methyl-hexadecanoyl, iso-C17) → CDP-1,2-diisoheptadecanoylglycerol (15-methyl-hexadecanoyl, iso-C17) + Diphosphate | cytosol | 2.7.7.41 | Aeromonas_veronii_AVNIH1__.RAST.CDS.1532 | -
PGSAI17: isoheptadecanoyl-CDPdiacylglycerolsn-glycerol-3-phosphate 3-phosphatidyltransferase | CDP-1,2-diisoheptadecanoylglycerol (15-methyl-hexadecanoyl, iso-C17) + Glycerol 3-phosphate → CMP + proton + Phosphatidylglycerophosphate (15-methyl-hexadecanoyl, iso-C17) | cytosol | 2.7.8.5 | Aeromonas_veronii_AVNIH1__.RAST.CDS.910 | -
PGPPI17: isoheptadecanoyl-Phosphatidylglycerophosphate phosphohydrolase | Water + Phosphatidylglycerophosphate (15-methyl-hexadecanoyl, iso-C17) → Phosphatidylglycerol (15-methyl-hexadecanoyl, iso-C17) + hydrogenphosphate | cytosol | 3.1.3.27 | Aeromonas_veronii_AVNIH1__.RAST.CDS.1731 or Aeromonas_veronii_AVNIH1__.RAST.CDS.890 | -
PSSAI17: isoheptadecanoyl-CDPdiacylglycerol-serine O-phosphatidyltransferase | CDP-1,2-diisoheptadecanoylglycerol (15-methyl-hexadecanoyl, iso-C17) + L-serine → CMP + proton + Phosphatidylserine (15-methyl-hexadecanoyl, iso-C17) | cytosol | 2.7.8.8 | Aeromonas_veronii_AVNIH1__.RAST.CDS.2766 | -
PSDI17: isoheptadecanoyl-phosphatidylserine decarboxylase | proton + Phosphatidylserine (15-methyl-hexadecanoyl, iso-C17) → Carbon dioxide + Phosphatidylethanolamine (15-methyl-hexadecanoyl, iso-C17) | cytosol | 4.1.1.65 | Aeromonas_veronii_AVNIH1__.RAST.CDS.1799 | -
G3PD1: Glycerol-3-Phosphate Dehydrogenase (NAD) | Glycerol 3-phosphate + Nicotinamide adenine dinucleotide ⇌ Dihydroxyacetone phosphate + proton + Nicotinamide adenine dinucleotide - reduced | cytosol | 1.1.1.94 | Aeromonas_veronii_AVNIH1__.RAST.CDS.2777 | -
ALKP: Alkaline Phosphatase | Dihydroxyacetone phosphate + Water → glycerone + hydrogenphosphate | cytosol | 3.1.3.1 | Aeromonas_veronii_AVNIH1__.RAST.CDS.994 or Aeromonas_veronii_AVNIH1__.RAST.CDS.995 | -
G3PD2: glycerol-3-phosphate dehydrogenase (NADP) | Glycerol 3-phosphate + Nicotinamide adenine dinucleotide phosphate → Dihydroxyacetone phosphate + proton + Nicotinamide adenine dinucleotide phosphate - reduced | cytosol | 1.1.1.94 | Aeromonas_veronii_AVNIH1__.RAST.CDS.2777 | -
G3PD5: glycerol-3-phosphate dehydrogenase (ubiquinone-8) | Glycerol 3-phosphate + Ubiquinone-8 → Dihydroxyacetone phosphate + Ubiquinol-8 | cytosol | 1.1.99.5 | Aeromonas_veronii_AVNIH1__.RAST.CDS.927 or (Aeromonas_veronii_AVNIH1__.RAST.CDS.610 and Aeromonas_veronii_AVNIH1__.RAST.CDS.609) | -
G3PD6: glycerol-3-phosphate dehydrogenase (menaquinone-8) | Glycerol 3-phosphate + Menaquinone 8 → Dihydroxyacetone phosphate + Menaquinol 8 | cytosol | 1.1.99.5 | Aeromonas_veronii_AVNIH1__.RAST.CDS.927 or (Aeromonas_veronii_AVNIH1__.RAST.CDS.609 and Aeromonas_veronii_AVNIH1__.RAST.CDS.610) | -
G3PD7: glycerol-3-phosphate dehydrogenase (demethylmenaquinone-8) | 2-Demethylmenaquinone 8 + Glycerol 3-phosphate → 2-Demethylmenaquinol 8 + Dihydroxyacetone phosphate | cytosol | 1.1.99.5 | Aeromonas_veronii_AVNIH1__.RAST.CDS.927 or (Aeromonas_veronii_AVNIH1__.RAST.CDS.609 and Aeromonas_veronii_AVNIH1__.RAST.CDS.610) | -
G3PD8i: glycerol 3 phosphate dehydrogenase FAD irreversible | Flavin adenine dinucleotide oxidized + Glycerol 3-phosphate → Dihydroxyacetone phosphate + Flavin adenine dinucleotide reduced | cytosol | - | Aeromonas_veronii_AVNIH1__.RAST.CDS.610 or Aeromonas_veronii_AVNIH1__.RAST.CDS.927 or Aeromonas_veronii_AVNIH1__.RAST.CDS.609 | -
PSSA140: Phosphatidylserine syntase (n-C14:0) | CDP-1,2-ditetradecanoylglycerol + L-serine → CMP + proton + phosphatidylserine (ditetradecanoyl, n-C14:0) | cytosol | 2.7.8.8 | Aeromonas_veronii_AVNIH1__.RAST.CDS.2766 | -
PSD140: Phosphatidylserine decarboxylase (n-C14:0) | proton + phosphatidylserine (ditetradecanoyl, n-C14:0) → Carbon dioxide + phosphatidylethanolamine (ditetradecanoyl, n-C14:0) | cytosol | 4.1.1.65 | Aeromonas_veronii_AVNIH1__.RAST.CDS.1799 | -
DAGK120: diacylglycerol kinase (n-C12:0) | 1,2-Diacyl-sn-glycerol (didodecanoyl, n-C12:0) + ATP → ADP + proton + 1,2-didodecanoyl-sn-glycerol 3-phosphate | cytosol | 2.7.1.107 | Aeromonas_veronii_AVNIH1__.RAST.CDS.4055 | -
DAGK140: diacylglycerol kinase (n-C14:0) | 1,2-Diacyl-sn-glycerol (ditetradecanoyl, n-C14:0) + ATP → ADP + proton + 1,2-ditetradecanoyl-sn-glycerol 3-phosphate | cytosol | 2.7.1.107 | Aeromonas_veronii_AVNIH1__.RAST.CDS.4055 | -
DAGK141: diacylglycerol kinase (n-C14:1) | 1,2-Diacyl-sn-glycerol (ditetradec-7-enoyl, n-C14:1) + ATP → ADP + proton + 1,2-ditetradec-7-enoyl-sn-glycerol 3-phosphate | cytosol | 2.7.1.107 | Aeromonas_veronii_AVNIH1__.RAST.CDS.4055 | -
DAGK160: diacylglycerol kinase (n-C16:0) | 1,2-Diacyl-sn-glycerol (dihexadecanoyl, n-C16:0) + ATP → ADP + proton + 1,2-dihexadecanoyl-sn-glycerol 3-phosphate | cytosol | 2.7.1.107 | Aeromonas_veronii_AVNIH1__.RAST.CDS.4055 | -
DAGK161: diacylglycerol kinase (n-C16:1) | 1,2-Diacyl-sn-glycerol (dihexadec-9-enoyl, n-C16:1) + ATP → ADP + proton + 1,2-dihexadec-9-enoyl-sn-glycerol 3-phosphate | cytosol | 2.7.1.107 | Aeromonas_veronii_AVNIH1__.RAST.CDS.4055 | -
DAGK180: diacylglycerol kinase (n-C18:0) | 1,2-Diacyl-sn-glycerol (dioctadecanoyl, n-C18:0) + ATP → ADP + proton + 1,2-dioctadecanoyl-sn-glycerol 3-phosphate | cytosol | 2.7.1.107 | Aeromonas_veronii_AVNIH1__.RAST.CDS.4055 | -
DAGK181: diacylglycerol kinase (n-C18:1) | 1,2-Diacyl-sn-glycerol (dioctadec-11-enoyl, n-C18:1) + ATP → ADP + proton + 1,2-dioctadec-11-enoyl-sn-glycerol 3-phosphate | cytosol | 2.7.1.107 | Aeromonas_veronii_AVNIH1__.RAST.CDS.4055 | -
GPDDA1: Glycerophosphodiester Phosphodiesterase (Glycerophosphocholine) | sn-Glycero-3-phosphocholine + Water → Choline + Glycerol 3-phosphate + proton | cytosol | 3.1.4.2, 3.1.4.46 | Aeromonas_veronii_AVNIH1__.RAST.CDS.3637 or Aeromonas_veronii_AVNIH1__.RAST.CDS.926 | -
IAHDGK: anteisoheptadecanoyl-Diacylglycerol kinase | 1,2-Dianteisoheptadecanoyl-sn-glycerol + ATP → ADP + proton + 1,2-dianteisoheptadecanoyl-sn-glycerol 3-phosphate (14-methyl-hexadecanoyl, anteiso-C17) | cytosol | 2.7.1.107 | Aeromonas_veronii_AVNIH1__.RAST.CDS.4055 | -
IAPDGK: anteisopentadecanoyl-Diacylglycerol kinase | 1,2-Dianteisopentadecanoyl-sn-glycerol + ATP → ADP + proton + 1,2-dianteisopentadecanoyl-sn-glycerol 3-phosphate (12-methyl-tetradecanoyl, anteiso-C15) | cytosol | 2.7.1.107 | Aeromonas_veronii_AVNIH1__.RAST.CDS.4055 | -
IHDGK: isoheptadecanoyl-Diacylglycerol kinase | 1,2-Diisoheptadecanoyl-sn-glycerol + ATP → ADP + proton + 1,2-diisoheptadecanoyl-sn-glycerol 3-phosphate (15-methyl-hexadecanoyl, iso-C17) | cytosol | 2.7.1.107 | Aeromonas_veronii_AVNIH1__.RAST.CDS.4055 | -
IHXDGK: isohexadecanoyl-Diacylglycerol kinase | 1,2-Diisohexadecanoyl-sn-glycerol + ATP → ADP + proton + 1,2-diisohexadecanoyl-sn-glycerol 3-phosphate (14-methyl-pentadecanoyl, iso-C16) | cytosol | 2.7.1.107 | Aeromonas_veronii_AVNIH1__.RAST.CDS.4055 | -
IPDGK: isopentadecanoyl-Diacylglycerol kinase | 1,2-Diisopentadecanoyl-sn-glycerol + ATP → ADP + proton + 1,2-diisopentadecanoyl-sn-glycerol 3-phosphate (13-methyl-tetradecanoyl, iso-C15) | cytosol | 2.7.1.107 | Aeromonas_veronii_AVNIH1__.RAST.CDS.4055 | -
ITDGK: isotetradecanoyl-Diacylglycerol kinase | 1,2-Diisotetradecanoyl-sn-glycerol + ATP → ADP + proton + 1,2-diisotetradecanoyl-sn-glycerol 3-phosphate (12-methyl-tridecanoyl, iso-C14) | cytosol | 2.7.1.107 | Aeromonas_veronii_AVNIH1__.RAST.CDS.4055 | -
LPLIPAL1E120: Lysophospholipase L1 (2-acylglycerophosphoethanolamine, n-C12:0) | 1-Acyl-sn-glycero-3-phosphoethanolamine (n-C12:0) + Water → laurate + sn-Glycero-3-phosphoethanolamine + proton | cytosol | 3.1.1.5 | Aeromonas_veronii_AVNIH1__.RAST.CDS.4061 or Aeromonas_veronii_AVNIH1__.RAST.CDS.2624 | -
GPDDA2: Glycerophosphodiester phosphodiesterase (Glycerophosphoethanolamine) | sn-Glycero-3-phosphoethanolamine + Water → Ethanolamine + Glycerol 3-phosphate + proton | cytosol | 3.1.4.46 | Aeromonas_veronii_AVNIH1__.RAST.CDS.3637 or Aeromonas_veronii_AVNIH1__.RAST.CDS.926 | -
LPLIPAL1E140: Lysophospholipase L1 (2-acylglycerophosphoethanolamine, n-C14:0) | 1-Acyl-sn-glycero-3-phosphoethanolamine (n-C14:0) + Water → sn-Glycero-3-phosphoethanolamine + proton + tetradecanoate (n-C14:0) | cytosol | 3.1.1.5 | Aeromonas_veronii_AVNIH1__.RAST.CDS.4061 or Aeromonas_veronii_AVNIH1__.RAST.CDS.2624 | -
LPLIPAL1E141: Lysophospholipase L1 (2-acylglycerophosphoethanolamine, n-C14:1) | 1-Acyl-sn-glycero-3-phosphoethanolamine (n-C14:1) + Water → sn-Glycero-3-phosphoethanolamine + proton + tetradecenoate (n-C14:1) | cytosol | 3.1.1.5 | Aeromonas_veronii_AVNIH1__.RAST.CDS.4061 or Aeromonas_veronii_AVNIH1__.RAST.CDS.2624 | -
LPLIPAL1E160: Lysophospholipase L1 (2-acylglycerophosphoethanolamine, n-C16:0) | 1-Acyl-sn-glycero-3-phosphoethanolamine (n-C16:0) + Water → sn-Glycero-3-phosphoethanolamine + proton + Hexadecanoate (n-C16:0) | cytosol | 3.1.1.5 | Aeromonas_veronii_AVNIH1__.RAST.CDS.4061 or Aeromonas_veronii_AVNIH1__.RAST.CDS.2624 | -
LPLIPAL1E161: Lysophospholipase L1 (2-acylglycerophosphoethanolamine, n-C16:1) | 1-Acyl-sn-glycero-3-phosphoethanolamine (n-C16:1) + Water → sn-Glycero-3-phosphoethanolamine + proton + Hexadecenoate (n-C16:1) | cytosol | 3.1.1.5 | Aeromonas_veronii_AVNIH1__.RAST.CDS.4061 or Aeromonas_veronii_AVNIH1__.RAST.CDS.2624 | -
LPLIPAL1E180: Lysophospholipase L1 (2-acylglycerophosphoethanolamine, n-C18:0) | 1-Acyl-sn-glycero-3-phosphoethanolamine (n-C18:0) + Water → sn-Glycero-3-phosphoethanolamine + proton + octadecanoate (n-C18:0) | cytosol | 3.1.1.5 | Aeromonas_veronii_AVNIH1__.RAST.CDS.4061 or Aeromonas_veronii_AVNIH1__.RAST.CDS.2624 | -
LPLIPAL1E181: Lysophospholipase L1 (2-acylglycerophosphoethanolamine, n-C18:1) | 1-Acyl-sn-glycero-3-phosphoethanolamine (n-C18:1) + Water → sn-Glycero-3-phosphoethanolamine + proton + octadecenoate (n-C18:1) | cytosol | 3.1.1.5 | Aeromonas_veronii_AVNIH1__.RAST.CDS.4061 or Aeromonas_veronii_AVNIH1__.RAST.CDS.2624 | -
LPLIPAL1G120: Lysophospholipase L1 (2-acylglycerophosphoglycerol, n-C12:0) | 1-Acyl-sn-glycero-3-phosphoglycerol (n-C12:0) + Water → laurate + Glycerophosphoglycerol + proton | cytosol | 3.1.1.5 | Aeromonas_veronii_AVNIH1__.RAST.CDS.4061 or Aeromonas_veronii_AVNIH1__.RAST.CDS.2624 | -
GPDDA4: Glycerophosphodiester phosphodiesterase (Glycerophosphoglycerol) | Glycerophosphoglycerol + Water → Glycerol 3-phosphate + Glycerol + proton | cytosol | 3.1.4.46 | Aeromonas_veronii_AVNIH1__.RAST.CDS.926 or Aeromonas_veronii_AVNIH1__.RAST.CDS.3637 | -
LPLIPAL1G140: Lysophospholipase L1 (2-acylglycerophosphoglycerol, n-C14:0) | 1-Acyl-sn-glycero-3-phosphoglycerol (n-C14:0) + Water → Glycerophosphoglycerol + proton + tetradecanoate (n-C14:0) | cytosol | 3.1.1.5 | Aeromonas_veronii_AVNIH1__.RAST.CDS.4061 or Aeromonas_veronii_AVNIH1__.RAST.CDS.2624 | -
LPLIPAL1G141: Lysophospholipase L1 (2-acylglycerophosphoglycerol, n-C14:1) | 1-Acyl-sn-glycero-3-phosphoglycerol (n-C14:1) + Water → Glycerophosphoglycerol + proton + tetradecenoate (n-C14:1) | cytosol | 3.1.1.5 | Aeromonas_veronii_AVNIH1__.RAST.CDS.4061 or Aeromonas_veronii_AVNIH1__.RAST.CDS.2624 | -
LPLIPAL1G160: Lysophospholipase L1 (2-acylglycerophosphoglycerol, n-C16:0) | 1-Acyl-sn-glycero-3-phosphoglycerol (n-C16:0) + Water → Glycerophosphoglycerol + proton + Hexadecanoate (n-C16:0) | cytosol | 3.1.1.5 | Aeromonas_veronii_AVNIH1__.RAST.CDS.4061 or Aeromonas_veronii_AVNIH1__.RAST.CDS.2624 | -
LPLIPAL1G161: Lysophospholipase L1 (2-acylglycerophosphoglycerol, n-C16:1) | 1-Acyl-sn-glycero-3-phosphoglycerol (n-C16:1) + Water → Glycerophosphoglycerol + proton + Hexadecenoate (n-C16:1) | cytosol | 3.1.1.5 | Aeromonas_veronii_AVNIH1__.RAST.CDS.4061 or Aeromonas_veronii_AVNIH1__.RAST.CDS.2624 | -
LPLIPAL1G180: Lysophospholipase L1 (2-acylglycerophosphoglycerol, n-C18:0) | 1-Acyl-sn-glycero-3-phosphoglycerol (n-C18:0) + Water → Glycerophosphoglycerol + proton + octadecanoate (n-C18:0) | cytosol | 3.1.1.5 | Aeromonas_veronii_AVNIH1__.RAST.CDS.4061 or Aeromonas_veronii_AVNIH1__.RAST.CDS.2624 | -
LPLIPAL1G181: Lysophospholipase L1 (2-acylglycerophosphoglycerol, n-C18:1) | 1-Acyl-sn-glycero-3-phosphoglycerol (n-C18:1) + Water → Glycerophosphoglycerol + proton + octadecenoate (n-C18:1) | cytosol | 3.1.1.5 | Aeromonas_veronii_AVNIH1__.RAST.CDS.4061 or Aeromonas_veronii_AVNIH1__.RAST.CDS.2624 | -
LPLIPAL2A120: Lysophospholipase L2 (2-acylglycerophosphotidate, n-C12:0) | 2-dodecanoyl-sn-glycerol 3-phosphate + Water → laurate + Glycerol 3-phosphate + 2 proton | cytosol | 3.1.1.5 | Aeromonas_veronii_AVNIH1__.RAST.CDS.4061 or Aeromonas_veronii_AVNIH1__.RAST.CDS.2624 | -
LPLIPAL2A140: Lysophospholipase L2 (2-acylglycerophosphotidate, n-C14:0) | 2-tetradecanoyl-sn-glycerol 3-phosphate + Water → Glycerol 3-phosphate + 2 proton + tetradecanoate (n-C14:0) | cytosol | 3.1.1.5 | Aeromonas_veronii_AVNIH1__.RAST.CDS.4061 or Aeromonas_veronii_AVNIH1__.RAST.CDS.2624 | -
LPLIPAL2A141: Lysophospholipase L2 (2-acylglycerophosphotidate, n-C14:1) | 2-tetradec-7-enoyl-sn-glycerol 3-phosphate + Water → Glycerol 3-phosphate + 2 proton + tetradecenoate (n-C14:1) | cytosol | 3.1.1.5 | Aeromonas_veronii_AVNIH1__.RAST.CDS.4061 or Aeromonas_veronii_AVNIH1__.RAST.CDS.2624 | -
LPLIPAL2A160: Lysophospholipase L2 (2-acylglycerophosphotidate, n-C16:0) | 2-hexadecanoyl-sn-glycerol 3-phosphate + Water → Glycerol 3-phosphate + 2 proton + Hexadecanoate (n-C16:0) | cytosol | 3.1.1.5 | Aeromonas_veronii_AVNIH1__.RAST.CDS.4061 or Aeromonas_veronii_AVNIH1__.RAST.CDS.2624 | -
LPLIPAL2A161: Lysophospholipase L2 (2-acylglycerophosphotidate, n-C16:1) | 2-hexadec-9-enoyl-sn-glycerol 3-phosphate + Water → Glycerol 3-phosphate + 2 proton + Hexadecenoate (n-C16:1) | cytosol | 3.1.1.5 | Aeromonas_veronii_AVNIH1__.RAST.CDS.4061 or Aeromonas_veronii_AVNIH1__.RAST.CDS.2624 | -
LPLIPAL2A180: Lysophospholipase L2 (2-acylglycerophosphotidate, n-C18:0) | 2-octadecanoyl-sn-glycerol 3-phosphate + Water → Glycerol 3-phosphate + 2 proton + octadecanoate (n-C18:0) | cytosol | 3.1.1.5 | Aeromonas_veronii_AVNIH1__.RAST.CDS.4061 or Aeromonas_veronii_AVNIH1__.RAST.CDS.2624 | -
LPLIPAL2A181: Lysophospholipase L2 (2-acylglycerophosphotidate, n-C18:1) | 2-octadec-11-enoyl-sn-glycerol 3-phosphate + Water → Glycerol 3-phosphate + 2 proton + octadecenoate (n-C18:1) | cytosol | 3.1.1.5 | Aeromonas_veronii_AVNIH1__.RAST.CDS.4061 or Aeromonas_veronii_AVNIH1__.RAST.CDS.2624 | -
LPLIPAL2E120: Lysophospholipase L2 (2-acylglycerophosphoethanolamine, n-C12:0) | 2-Acyl-sn-glycero-3-phosphoethanolamine (n-C12:0) + Water → laurate + sn-Glycero-3-phosphoethanolamine + proton | cytosol | 3.1.1.5 | Aeromonas_veronii_AVNIH1__.RAST.CDS.4061 or Aeromonas_veronii_AVNIH1__.RAST.CDS.2624 | -
LPLIPAL2E140: Lysophospholipase L2 (2-acylglycerophosphoethanolamine, n-C14:0) | 2-Acyl-sn-glycero-3-phosphoethanolamine (n-C14:0) + Water → sn-Glycero-3-phosphoethanolamine + proton + tetradecanoate (n-C14:0) | cytosol | 3.1.1.5 | Aeromonas_veronii_AVNIH1__.RAST.CDS.4061 or Aeromonas_veronii_AVNIH1__.RAST.CDS.2624 | -
LPLIPAL2E141: Lysophospholipase L2 (2-acylglycerophosphoethanolamine, n-C14:1) | 2-Acyl-sn-glycero-3-phosphoethanolamine (n-C14:1) + Water → sn-Glycero-3-phosphoethanolamine + proton + tetradecenoate (n-C14:1) | cytosol | 3.1.1.5 | Aeromonas_veronii_AVNIH1__.RAST.CDS.4061 or Aeromonas_veronii_AVNIH1__.RAST.CDS.2624 | -
LPLIPAL2E160: Lysophospholipase L2 (2-acylglycerophosphoethanolamine, n-C16:0) | 2-Acyl-sn-glycero-3-phosphoethanolamine (n-C16:0) + Water → sn-Glycero-3-phosphoethanolamine + proton + Hexadecanoate (n-C16:0) | cytosol | 3.1.1.5 | Aeromonas_veronii_AVNIH1__.RAST.CDS.4061 or Aeromonas_veronii_AVNIH1__.RAST.CDS.2624 | -
LPLIPAL2E161: Lysophospholipase L2 (2-acylglycerophosphoethanolamine, n-C16:1) | 2-Acyl-sn-glycero-3-phosphoethanolamine (n-C16:1) + Water → sn-Glycero-3-phosphoethanolamine + proton + Hexadecenoate (n-C16:1) | cytosol | 3.1.1.5 | Aeromonas_veronii_AVNIH1__.RAST.CDS.4061 or Aeromonas_veronii_AVNIH1__.RAST.CDS.2624 | -
LPLIPAL2E180: Lysophospholipase L2 (2-acylglycerophosphoethanolamine, n-C18:0) | 2-Acyl-sn-glycero-3-phosphoethanolamine (n-C18:0) + Water → sn-Glycero-3-phosphoethanolamine + proton + octadecanoate (n-C18:0) | cytosol | 3.1.1.5 | Aeromonas_veronii_AVNIH1__.RAST.CDS.4061 or Aeromonas_veronii_AVNIH1__.RAST.CDS.2624 | -
LPLIPAL2E181: Lysophospholipase L2 (2-acylglycerophosphoethanolamine, n-C18:1) | 2-Acyl-sn-glycero-3-phosphoethanolamine (n-C18:1) + Water → sn-Glycero-3-phosphoethanolamine + proton + octadecenoate (n-C18:1) | cytosol | 3.1.1.5 | Aeromonas_veronii_AVNIH1__.RAST.CDS.4061 or Aeromonas_veronii_AVNIH1__.RAST.CDS.2624 | -
LPLIPAL2G120: Lysophospholipase L2 (2-acylglycerophosphoglycerol, n-C12:0) | 2-Acyl-sn-glycero-3-phosphoglycerol (n-C12:0) + Water → laurate + Glycerophosphoglycerol + proton | cytosol | 3.1.1.5 | Aeromonas_veronii_AVNIH1__.RAST.CDS.4061 or Aeromonas_veronii_AVNIH1__.RAST.CDS.2624 | -
LPLIPAL2G140: Lysophospholipase L2 (2-acylglycerophosphoglycerol, n-C14:0) | 2-Acyl-sn-glycero-3-phosphoglycerol (n-C14:0) + Water → Glycerophosphoglycerol + proton + tetradecanoate (n-C14:0) | cytosol | 3.1.1.5 | Aeromonas_veronii_AVNIH1__.RAST.CDS.4061 or Aeromonas_veronii_AVNIH1__.RAST.CDS.2624 | -
LPLIPAL2G141: Lysophospholipase L2 (2-acylglycerophosphoglycerol, n-C14:1) | 2-Acyl-sn-glycero-3-phosphoglycerol (n-C14:1) + Water → Glycerophosphoglycerol + proton + tetradecenoate (n-C14:1) | cytosol | 3.1.1.5 | Aeromonas_veronii_AVNIH1__.RAST.CDS.4061 or Aeromonas_veronii_AVNIH1__.RAST.CDS.2624 | -
LPLIPAL2G160: Lysophospholipase L2 (2-acylglycerophosphoglycerol, n-C16:0) | 2-Acyl-sn-glycero-3-phosphoglycerol (n-C16:0) + Water → Glycerophosphoglycerol + proton + Hexadecanoate (n-C16:0) | cytosol | 3.1.1.5 | Aeromonas_veronii_AVNIH1__.RAST.CDS.4061 or Aeromonas_veronii_AVNIH1__.RAST.CDS.2624 | -
LPLIPAL2G161: Lysophospholipase L2 (2-acylglycerophosphoglycerol, n-C16:1) | 2-Acyl-sn-glycero-3-phosphoglycerol (n-C16:1) + Water → Glycerophosphoglycerol + proton + Hexadecenoate (n-C16:1) | cytosol | 3.1.1.5 | Aeromonas_veronii_AVNIH1__.RAST.CDS.4061 or Aeromonas_veronii_AVNIH1__.RAST.CDS.2624 | -
LPLIPAL2G180: Lysophospholipase L2 (2-acylglycerophosphoglycerol, n-C18:0) | 2-Acyl-sn-glycero-3-phosphoglycerol (n-C18:0) + Water → Glycerophosphoglycerol + proton + octadecanoate (n-C18:0) | cytosol | 3.1.1.5 | Aeromonas_veronii_AVNIH1__.RAST.CDS.4061 or Aeromonas_veronii_AVNIH1__.RAST.CDS.2624 | -
LPLIPAL2G181: Lysophospholipase L2 (2-acylglycerophosphoglycerol, n-C18:1) | 2-Acyl-sn-glycero-3-phosphoglycerol (n-C18:1) + Water → Glycerophosphoglycerol + proton + octadecenoate (n-C18:1) | cytosol | 3.1.1.5 | Aeromonas_veronii_AVNIH1__.RAST.CDS.4061 or Aeromonas_veronii_AVNIH1__.RAST.CDS.2624 | -